One subsystem of AGORA2 Parabacteroides merdae ERR1022364, a genome-scale metabolic model of Parabacteroides merdae ERR1022364, version 2.01: 3 reactions and 5 genes.
Reactions are grouped by the subsystem they have in other AGORA2 strains.

1. Acetyl Coenzyme A Carboxylase, EC 6.4.1.2
   Acetyl-CoA + ATP + Bicarbonate -> ADP + proton + Malonyl-CoA + hydrogenphosphate  (cytoplasm)
   Genes: ERR1022364.contigs.RAST.CDS.1000
   Rhea 11311; KEGG R00742; MetaNetX MNXR95219

2. Malonyl Coenzyme A-Acp Transacylase, EC 2.3.1.85
   acyl carrier protein + Malonyl-CoA <-> Coenzyme A + Malonyl-[acyl-carrier protein]  (cytoplasm)
   Genes: ERR1022364.contigs.RAST.CDS.1584
   MetaNetX MNXR35619

3. Acetyl Coenzyme A Acp Transacylase, EC 2.3.1.38
   acyl carrier protein + Acetyl-CoA <-> Acetyl-ACP + Coenzyme A  (cytoplasm)
   Genes: (ERR1022364.contigs.RAST.CDS.97 or ERR1022364.contigs.RAST.CDS.3645) and ERR1022364.contigs.RAST.CDS.1458
   MetaNetX MNXR35617

Subsystem: Fatty acid oxidation